Thiamine diphosphate biosynthesis in Candidatus Xianfuyuplasma coldseepsis

Class: Cofactor biosynthesis. Proteins placed by automatic annotation (unreviewed entries).

Member: tRNA uracil 4-sulfurtransferase (EC 2.8.1.4). Genes: thiI (G4Z02_00965, A0A7L7KNP6)
  [ThiI sulfur-carrier protein]-S-sulfanyl-L-cysteine + a uridine in tRNA + 2 reduced [2Fe-2S]-[ferredoxin] + ATP + H(+) = [ThiI sulfur-carrier protein]-L-cysteine + a 4-thiouridine in tRNA + 2 oxidized [2Fe-2S]-[ferredoxin] + AMP + diphosphate [RHEA:24176]
  [ThiS sulfur-carrier protein]-C-terminal Gly-Gly-AMP + S-sulfanyl-L-cysteinyl-[cysteine desulfurase] + AH2 = [ThiS sulfur-carrier protein]-C-terminal-Gly-aminoethanethioate + L-cysteinyl-[cysteine desulfurase] + A + AMP + 2 H(+) [RHEA:43340]
